Pathway: Carbapenem biosynthesis - Bartonella australis
KEGG pathway baus00332
Organism: Bartonella australis (Prokaryotes > Bacteria > Alphaproteobacteria > Bartonella)
Projected from a reference pathway through KEGG orthologs, so not all of it need apply to this organism.
Class: Metabolism > Biosynthesis of other secondary metabolites

Reactions
  L-Glutamate => L-Glutamyl 5-phosphate. ATP + L-Glutamate <=> ADP + L-Glutamyl 5-phosphate (R00239, EC 2.7.2.11). Catalysed by glutamate 5-kinase: proB (BAnh1_02850).
  L-Glutamyl 5-phosphate => L-Glutamate 5-semialdehyde. L-Glutamate 5-semialdehyde + Orthophosphate + NADP+ <=> L-Glutamyl 5-phosphate + NADPH + H+ (R03313, EC 1.2.1.41). Catalysed by glutamate-5-semialdehyde dehydrogenase: proA (BAnh1_02860).
